# D-Amino acid metabolism - Rhodovulum sulfidophilum
KEGG pathway rsu00470
Organism: Rhodovulum sulfidophilum (Prokaryotes > Bacteria > Alphaproteobacteria > Rhodovulum)
Projected from a reference pathway through KEGG orthologs, so not all of it need apply to this organism.
Class: Metabolism > Metabolism of other amino acids

Reactions
- D-Arginine => 5-Guanidino-2-oxopentanoate. D-Arginine + Acceptor + H2O <=> 5-Guanidino-2-oxopentanoate + Ammonia + Reduced acceptor (R11018, EC 1.4.99.6). Catalysed by D-arginine dehydrogenase: NHU_00784.
- D-Ornithine <=> 5-Amino-2-oxopentanoic acid. D-Ornithine + 2-Oxo acid <=> 5-Amino-2-oxopentanoic acid + D-Amino acid (R02459, EC 2.6.1.21). Catalysed by D-alanine transaminase: dat (NHU_02812).
- D-Arginine <=> 5-Guanidino-2-oxopentanoate. D-Arginine + 2-Oxo acid <=> 5-Guanidino-2-oxopentanoate + D-Amino acid (R02924, EC 2.6.1.21). Catalysed by D-alanine transaminase: dat.
- L-Alanine <=> D-Alanine (R00401, EC 5.1.1.1). Catalysed by alanine racemase: NHU_02164.
- D-Alanine <=> Pyruvate. D-Alanine + 2-Oxoglutarate <=> Pyruvate + D-Glutamate (R01148, EC 2.6.1.21). Catalysed by D-alanine transaminase: dat.
- D-Alanine => D-Alanyl-D-alanine. ATP + 2 D-Alanine <=> ADP + Orthophosphate + D-Alanyl-D-alanine (R01150, EC 6.3.2.4). Catalysed by D-alanine-D-alanine ligase: ddl (NHU_02921).
- D-Alanine <=> Pyruvate. D-Amino acid + Pyruvate <=> 2-Oxo acid + D-Alanine (R01344, EC 2.6.1.21). Catalysed by D-alanine transaminase: dat.
- L-Aspartate <=> D-Aspartate (R00491, EC 5.1.1.13). Catalysed by aspartate racemase: NHU_03861.
- D-Glutamine => D-Glutamate. D-Glutamine + H2O <=> D-Glutamate + Ammonia (R01579, EC 3.5.1.2). Catalysed by phosphoribosylformylglycinamidine synthase subunit PurQ / glutaminase: purQ (NHU_02511).
- D-Glutamate => UDP-N-acetylmuramoyl-L-alanyl-D-glutamate. ATP + UDP-N-acetylmuramoyl-L-alanine + D-Glutamate <=> ADP + Orthophosphate + UDP-N-acetylmuramoyl-L-alanyl-D-glutamate (R02783, EC 6.3.2.9). Catalysed by UDP-N-acetylmuramoylalanine--D-glutamate ligase: murD (NHU_01199).
- D-Glutamate => N-Acetyl-D-glutamate. D-Glutamate + Acetyl-CoA <=> N-Acetyl-D-glutamate + CoA (R13096, EC 2.3.1.-). Catalysed by D-glutamate N-acetyltransferase: NHU_02810.
- N-Acetyl-D-glutamate <=> N-Acetyl-L-glutamate (R13097, EC 5.1.1.25). Catalysed by L-Ala-D/L-Glu epimerase / N-acetyl-D-glutamate racemase: NHU_02811.
- L-Glutamate <=> D-Glutamate (R00260, EC 5.1.1.3). Catalysed by glutamate racemase: murI (NHU_02438).
- L-Ornithine <=> D-Ornithine (R00672, EC 5.1.1.12). Catalysed by ornithine racemase: NHU_00801.
- D-Phenylalanine <=> Phenylpyruvate. D-Phenylalanine + 2-Oxoglutarate <=> Phenylpyruvate + D-Glutamate (R01582, EC 2.6.1.21). Catalysed by D-alanine transaminase: dat.
- LL-2,6-Diaminoheptanedioate <=> meso-2,6-Diaminoheptanedioate (R02735, EC 5.1.1.7). Catalysed by diaminopimelate epimerase: dapF (NHU_04258).
- meso-2,6-Diaminoheptanedioate => L-Lysine. meso-2,6-Diaminoheptanedioate <=> L-Lysine + CO2 (R00451, EC 4.1.1.20). Catalysed by diaminopimelate decarboxylase: lysA (NHU_02815).
- D-Lysine => 6-Amino-2-oxohexanoate. D-Lysine + 2-Oxo acid <=> 6-Amino-2-oxohexanoate + D-Amino acid (R02851, EC 2.6.1.21). Catalysed by D-alanine transaminase: dat.

Compounds on the reference map, across all species
Pyruvate; L-Glutamate; 2-Oxoglutarate; Oxaloacetate; Glycine; L-Alanine; L-Lysine; L-Aspartate; L-Arginine; L-Glutamine; L-Serine; L-Methionine; L-Ornithine; L-Phenylalanine; Acetaldehyde; L-Cysteine; D-Alanine; Putrescine; L-Histidine; L-Proline; Phenylpyruvate; L-Threonine; D-Glutamate; D-Aspartate; 5-Aminopentanoate; 2,5-Dioxopentanoate; D-Ornithine; N-Acetyl-L-glutamate; LL-2,6-Diaminoheptanedioate; meso-2,6-Diaminoheptanedioate; UDP-N-acetylmuramoyl-L-alanyl-D-glutamate; D-Lysine; D-Serine; D-Proline; D-Arginine; D-Cysteine; D-Glutamine; D-Threonine; D-Methionine; D-Alanyl-D-alanine; 5-Amino-2-oxopentanoic acid; Hydroxyproline; 4-Methylthio-2-oxobutanoic acid; Bacitracin; Cadaverine; D-Lombricine; 5-Oxo-D-proline; D-Phenylalanine; N-Phospho-D-lombricine; 6-Amino-2-oxohexanoate; 2-Amino-4-oxopentanoic acid; cis-4-Hydroxy-D-proline; 1-Pyrroline-2-carboxylate; 5-Guanidino-2-oxopentanoate; 5-D-Glutamyl-D-glutamyl-peptide; (2R,4S)-2,4-Diaminopentanoate; O-D-Alanyl-poly(ribitol phosphate); 1-Pyrroline-4-hydroxy-2-carboxylate; D-Alanyl-alanyl-poly(glycerolphosphate); (2R,5S)-2,5-Diaminohexanoate; N-Acetyl-D-phenylalanine; 2-Amino-5-oxohexanoate; Linatine; 2-Oxo-4-hydroxy-5-aminovalerate; Pyrrole-2-carboxylate; D-Histidine; Staphylopine; (2S)-2-Amino-4-{[(1R)-1-carboxy-2-(1H-imidazol-4-yl)ethyl]amino}butanoate; N-Acetyl-D-glutamate

Related pathways
- Glycolysis / Gluconeogenesis; Citrate cycle (TCA cycle); Alanine, aspartate and glutamate metabolism; Glycine, serine and threonine metabolism; Cysteine and methionine metabolism; Lysine biosynthesis; Lysine degradation; Arginine and proline metabolism; Histidine metabolism; Phenylalanine metabolism; Peptidoglycan biosynthesis; Pyruvate metabolism
